Pyrimidine metabolism in Parageobacillus thermoglucosidasius DSM 2542
Subsystem of EMBL GEMs Parageobacillus thermoglucosidasius DSM 2542, a genome-scale metabolic model of Parageobacillus thermoglucosidasius DSM 2542. It holds 4 reactions and 3 genes.
The model file names no subsystems; reactions are grouped by the subsystem or pathway that their identifiers have in BiGG, VMH, KEGG or MetaCyc, so a group may be only a fragment of its pathway.

- DCMP + H+ + H2O <-> DUMP + Ammonium in the cytosol. DCMP deaminase (EC 3.5.4.12), encoded by BCV53_RS17100.
- Cytosine + Alpha-D-Ribose 1-phosphate -> Cytidine + Phosphate in the cytosol. Pyrimidine-nucleoside phosphorylase (cytosine) (EC 2.4.2.2), encoded by BCV53_RS16155.
- Cytidine + ITP -> CMP + H+ + IDP in the cytosol. ITP:cytidine 5'-phosphotransferase (EC 2.7.1.48), encoded by udk.
- ITP + Uridine -> H+ + IDP + UMP in the cytosol. Uridine kinase (ITP:Uridine) (EC 2.7.1.48), encoded by udk.